# Protein translocation > peroxisome > importomer translocation system > receptor monoubiquitination system > membrane anchor component Pex22

Organism: Populus trichocarpa
Source: MapMan bin assignment (PLAZA 5.0)

Genes assigned to this bin (2):
- LOC18106993 (peroxisome biogenesis protein 22)
- LOC7485002 (peroxisome biogenesis protein 22)

Identifier: 23.4.1.3.3
Parent bin: Protein translocation > peroxisome > importomer translocation system > receptor monoubiquitination system
